# Enterobacter sp. TMH.L2

Carbohydrate-active enzymes of this genome, by CAZy family (locus or protein name [GenBank protein]).
Taxonomy ID: 3434464
Lineage: cellular organisms; Bacteria; Pseudomonadati; Pseudomonadota; Gammaproteobacteria; Enterobacterales; Enterobacteriaceae; Enterobacter; unclassified Enterobacter
Glycoside Hydrolases (GH) in 53 proteins; GlycosylTransferases (GT) in 42 proteins; Polysaccharide Lyases (PL) in 2 proteins; Carbohydrate Esterases (CE) in 5 proteins; Carbohydrate-Binding Modules (CBM) in 8 proteins

GH1
  ACREYP_07450 [XUV83247.1]
  ACREYP_13065 [XUV80061.1]
  ACREYP_19350 [XUV81219.1]
  ACREYP_03040 [XUV82433.1]
  ACREYP_15950 [XUV80594.1]
  ACREYP_07800 [XUV83315.1]
  ACREYP_20475 [XUV81429.1]
GH2
  ACREYP_11205 [XUV83943.1]
  ACREYP_16765 (EbgA) [XUV80736.1]
GH3
  ACREYP_15890 (BglX) [XUV80584.1]
  ACREYP_14310 (NagZ) [XUV80292.1]
GH4
  ACREYP_00080 [XUV81881.1]
  ACREYP_14730 [XUV80367.1]
  ACREYP_14225 (MelA) [XUV84117.1]
  ACREYP_12615 [XUV79974.1]
GH5
  ACREYP_12135 [XUV79884.1]
GH8
  ACREYP_22810 (BcsZ) [XUV81845.1]
GH13
  ACREYP_01975 (TreC) [XUV82236.1]
  ACREYP_22520 [XUV81791.1]
  ACREYP_08500 (AmyA) [XUV83444.1]
GH18
  ACREYP_13545 [XUV80147.1]
GH20
  ACREYP_01995 [XUV82240.1]
GH23
  ACREYP_02750 (MltC) [XUV84016.1]
  ACREYP_19045 (SltY) [XUV81163.1]
  ACREYP_15800 [XUV80567.1]
  ACREYP_09705 (EmtA) [XUV83668.1]
  ACREYP_05160 (MltF) [XUV82820.1]
GH23+CBM50+CBM50
  ACREYP_18110 (MltD) [XUV80988.1]
GH24
  ACREYP_05050 [XUV82800.1]
  ACREYP_09015 [XUV83542.1]
  ACREYP_13945 [XUV80221.1]
  ACREYP_04850 [XUV82761.1]
GH31
  ACREYP_07285 [XUV83216.1]
GH32
  ACREYP_11320 [XUV83966.1]
  ACREYP_05625 [XUV82909.1]
GH36
  ACREYP_20080 [XUV81356.1]
GH37
  ACREYP_09725 (TreA) [XUV84076.1]
GH38
  ACREYP_08345 [XUV83414.1]
GH73
  ACREYP_22530 [XUV81793.1]
  ACREYP_14445 (FlgJ) [XUV80317.1]
GH77
  ACREYP_00785 (MalQ) [XUV82016.1]
GH102
  ACREYP_03565 (MltA) [XUV82529.1]
GH103
  ACREYP_03960 (MltB) [XUV82607.1]
  ACREYP_09635 [XUV84073.1]
GH105
  ACREYP_08820 [XUV83503.1]
GH186
  ACREYP_14605 (MdoG) [XUV84124.1]
  ACREYP_12660 [XUV79983.1]
GHnc
  ACREYP_00095 [XUV81884.1]
  ACREYP_15805 [XUV80568.1]
GT2
  ACREYP_12565 (ArnC) [XUV79964.1]
  ACREYP_07680 (WcaE) [XUV83291.1]
  ACREYP_22800 (BcsA) [XUV81843.1]
  ACREYP_12445 (PgaC) [XUV79940.1]
  ACREYP_07775 [XUV83310.1]
  ACREYP_07660 (WcaA) [XUV83287.1]
  ACREYP_14600 (MdoH) [XUV80345.1]
GT4
  ACREYP_07705 (WcaI) [XUV83296.1]
  ACREYP_21940 [XUV81685.1]
  ACREYP_07670 [XUV83289.1]
  ACREYP_07735 (WcaL) [XUV83302.1]
  ACREYP_21960 [XUV84186.1]
GT5
  ACREYP_00745 (GlgA) [XUV82008.1]
GT8
  ACREYP_21945 [XUV81686.1]
  ACREYP_21950 (WaaO) [XUV81687.1]
GT9
  ACREYP_21965 (RfaQ) [XUV81689.1]
  ACREYP_21925 (RfaF) [XUV81682.1]
  ACREYP_21930 (RfaC) [XUV81683.1]
GT19
  ACREYP_18260 (LpxB) [XUV81013.1]
GT20
  ACREYP_15830 [XUV80573.1]
GT25
  ACREYP_17845 [XUV80941.1]
GT26
  ACREYP_21480 (WecG) [XUV81604.1]
GT28
  ACREYP_18645 (MurG) [XUV81086.1]
GT30
  ACREYP_21970 (WaaA) [XUV81690.1]
GT35
  ACREYP_00750 (GlgP) [XUV82009.1]
  ACREYP_00780 (MalP) [XUV82015.1]
GT41
  ACREYP_08530 [XUV83450.1]
GT51
  ACREYP_05345 (PbpC) [XUV84039.1]
  ACREYP_18410 (MrcB) [XUV81042.1]
  ACREYP_00875 (MrcA) [XUV82033.1]
  ACREYP_01645 (MtgA) [XUV82176.1]
GT56
  ACREYP_21490 [XUV81606.1]
GT60
  ACREYP_17830 [XUV80938.1]
GT83
  ACREYP_12550 (ArnT) [XUV79961.1]
GT119
  ACREYP_18650 (FtsW) [XUV81087.1]
  ACREYP_16595 (MrdB) [XUV80705.1]
  ACREYP_12270 (MrdB) [XUV79908.1]
GT120
  ACREYP_21485 (WzyE) [XUV81605.1]
GT121
  ACREYP_21935 (RfaL) [XUV81684.1]
GT130
  ACREYP_07780 [XUV83311.1]
GTnc+GT2
  ACREYP_19995 [XUV81340.1]
PL7
  ACREYP_10960 [XUV83895.1]
PL38
  ACREYP_04130 [XUV82635.1]
CE4
  ACREYP_18060 (PuuE) [XUV80979.1]
CE4+GH153
  ACREYP_12450 (PgaB) [XUV79941.1]
CE8
  ACREYP_16100 [XUV80624.1]
CE9
  ACREYP_16445 (NagA) [XUV80682.1]
CE11
  ACREYP_18615 (LpxC) [XUV81080.1]
CBM34+GH13
  ACREYP_17405 (MalZ) [XUV80857.1]
CBM48+GH13
  ACREYP_00730 (GlgB) [XUV82005.1]
  ACREYP_00735 (GlgX) [XUV82006.1]
CBM50
  ACREYP_10975 (LysM) [XUV83898.1]
  ACREYP_03865 (NlpD) [XUV82588.1]
  ACREYP_03105 (ActS) [XUV82446.1]
  ACREYP_09295 (MepM) [XUV83594.1]